S-adenosyl-L-methionine biosynthesis in Flagellimonas hadalis

Class: Amino-acid biosynthesis. Proteins placed by automatic annotation (unreviewed entries).

Sub-pathway: S-adenosyl-L-methionine from L-methionine
Step 1 of 1: methionine adenosyltransferase (EC 2.5.1.6). Genes: metK (FOT42_006615, A0A5N5IVU4)
  L-methionine + ATP + H2O = S-adenosyl-L-methionine + phosphate + diphosphate [RHEA:21080]
